Organism: Lupinus albus
Source: MapMan bin assignment (PLAZA 5.0)

Genes assigned to this bin (1):
- Lalb_Chr06g0163881

MapMan bin: RNA processing > organelle machinery > post-transcriptional gene expression regulation > plastidial RNA processing factor (PPR287)
Identifier: 16.11.5.6
Parent bin: RNA processing > organelle machinery > post-transcriptional gene expression regulation
